Organism: Saccharopolyspora aridisoli. Proteins placed by automatic annotation (unreviewed entries).

Sub-pathway: IMP from hypoxanthine
Step 1 of 1: hypoxanthine phosphoribosyltransferase (EC 2.4.2.8). Genes: hpt (E1161_22160, A0A4R4UJT2)
  GMP + diphosphate = guanine + 5-phospho-alpha-D-ribose 1-diphosphate [RHEA:25424]
  IMP + diphosphate = hypoxanthine + 5-phospho-alpha-D-ribose 1-diphosphate [RHEA:17973]

Pathway: IMP biosynthesis via salvage pathway (purine metabolism) in Saccharopolyspora aridisoli.
